A KEGG organism pathway
Organism: Phosphitispora sp. TUW77 (Prokaryotes > Bacteria > Clostridia > Phosphitispora)
Projected from a reference pathway through KEGG orthologs, so not all of it need apply to this organism.
Only part of this genome's gene assignments is listed here.

Genes
mnmA (ABFY19_05665): tRNA-uridine 2-sulfurtransferase [K00566; EC 2.8.1.13]
thiS (ABFY19_13450): sulfur carrier protein [K03154]
moaC (ABFY19_02345): cyclic pyranopterin monophosphate synthase [K03637; EC 4.6.1.17]
moaA (ABFY19_02340): GTP 3',8-cyclase [K03639; EC 4.1.99.22]
nifS (ABFY19_05655): cysteine desulfurase [K04487; EC 2.8.1.7]

This pathway is Sulfur relay system - Phosphitispora sp. TUW77.
KEGG pathway phos04122
Class: Genetic Information Processing > Folding, sorting and degradation
